Pathway: Phenylalanine metabolism - Aciduliprofundum sp. MAR08-339
KEGG pathway acf00360
Organism: Aciduliprofundum sp. MAR08-339 (Prokaryotes > Archaea > Thermoplasmatota > Aciduliprofundum)
The steps and any description are KEGG's general ones. This genome's genes are matched to them by orthology.
Class: Metabolism > Amino acid metabolism

Reactions
- Phenylpyruvate <=> L-Phenylalanine. L-Phenylalanine + 2-Oxoglutarate <=> Phenylpyruvate + L-Glutamate (R00694, EC 2.6.1.1). Catalysed by aspartate aminotransferase: AciM339_0461, AciM339_0622.
- L-Phenylalanine => 2-Phenylacetamide. L-Phenylalanine + Oxygen <=> 2-Phenylacetamide + CO2 (R00698, EC 1.11.1.21). Catalysed by catalase-peroxidase: AciM339_0131.
